Carbohydrate metabolism > oxidative pentose phosphate pathway > non-oxidative phase > transketolase
Olea europaea, MapMan bin assignment (PLAZA 5.0)

Identifier: 3.9.2.3
Parent bin: Carbohydrate metabolism > oxidative pentose phosphate pathway > non-oxidative phase

Genes assigned to this bin (3):
- Oeu031334.1
- Oeu055502.1
- Oeu005799.2
